Organism: Aegilops tauschii
Source: MapMan bin assignment (PLAZA 5.0)

Genes assigned to this bin (5):
AET2Gv21183400, AET3Gv20420800, AET5Gv20593200, AET7Gv20534600, AET7Gv20848000

MapMan bin: Multi-process regulation > phosphatidylinositol and inositol phosphate system > biosynthesis > phosphatidylinositol kinase activities > phosphatidylinositol 4-kinase activities > phosphatidylinositol 4-kinase (PI4K-gamma)
Identifier: 27.5.1.4.2.3
Parent bin: Multi-process regulation > phosphatidylinositol and inositol phosphate system > biosynthesis > phosphatidylinositol kinase activities > phosphatidylinositol 4-kinase activities
